Gut microbiome atlas model msp_1279: Purine metabolism
Organism: unclassified Ruminococcaceae (metagenomic species pangenome msp_1279)
55 reactions.
The model file names no subsystems; reactions are grouped by the subsystem or pathway that their identifiers have in BiGG, VMH, KEGG or MetaCyc, so a group may be only a fragment of its pathway.

1. ATP phosphohydrolase (protein-secreting) (rxn00062), EC 3.6.1.3, 3.6.1.5, 3.6.1.8, 3.6.1.15, 3.6.3.1, 3.6.3.2, 3.6.3.3, 3.6.3.4, 3.6.3.5, 3.6.3.6, 3.6.3.7, 3.6.3.8, 3.6.3.9, 3.6.3.10, 3.6.3.11, 3.6.3.12, 3.6.3.14, 3.6.3.15, 3.6.3.16, 3.6.3.17, 3.6.3.18, 3.6.3.19, 3.6.3.20, 3.6.3.21, 3.6.3.22, 3.6.3.23, 3.6.3.24, 3.6.3.25, 3.6.3.26, 3.6.3.27, 3.6.3.28, 3.6.3.29, 3.6.3.30, 3.6.3.31, 3.6.3.32, 3.6.3.33, 3.6.3.34, 3.6.3.35, 3.6.3.36, 3.6.3.37, 3.6.3.38, 3.6.3.39, 3.6.3.40, 3.6.3.41, 3.6.3.42, 3.6.3.43, 3.6.3.44, 3.6.3.46, 3.6.3.47, 3.6.3.48, 3.6.3.49, 3.6.3.50, 3.6.3.51, 3.6.3.52, 3.6.3.53, 3.6.4.1, 3.6.4.2, 3.6.4.3, 3.6.4.4, 3.6.4.5, 3.6.4.6, 3.6.4.7, 3.6.4.8, 3.6.4.9, 3.6.4.10, 3.6.4.11, 3.6.1.-
   H2O + ATP -> ADP + Phosphate + H+  (cytosol)

2. ATP:AMP phosphotransferase (rxn00097), EC 2.7.4.3
   ATP + AMP <-> 2 ADP  (cytosol)

3. Urea amidohydrolase (rxn00101), EC 3.5.1.5
   H2O + 2 H+ + Urea -> CO2 + 2 NH3  (cytosol)

4. ATP:carbamate phosphotransferase (rxn00114), EC 2.7.2.2
   ATP + CO2 + NH3 <-> ADP + H+ + Carbamoylphosphate  (cytosol)

5. Adenosine 5'-monophosphate phosphohydrolase (rxn00132), EC 3.1.3.5, 3.1.3.5
   H2O + AMP -> Phosphate + H+ + Adenosine  (cytosol)

6. P1,P4-Bis(5'-adenosyl) tetraphosphate nucleotidohydrolase (rxn00133), EC 3.6.1.17
   H2O + AppppA -> ATP + AMP  (cytosol)

7. ATP:nucleoside-diphosphate phosphatransferase (rxn00237), EC 2.7.4.6
   ATP + GDP <-> ADP + GTP  (cytosol)

8. ATP:nucleoside-diphosphate phosphatransferase (rxn00238), EC 2.7.4.6
   ATP + NDP <-> ADP + NTP  (cytosol)

9. Guanosine 5'-triphosphate pyrophosphohydrolase (rxn00301), EC 3.6.1.8, 3.6.1.19
   H2O + GTP -> PPi + GMP  (cytosol)

10. ATP:(d)GMP phosphotransferase (rxn00239), EC 2.7.4.8
   ATP + GMP <-> ADP + GDP  (cytosol)

11. Guanosine 5'-monophosphate phosphohydrolase (rxn00913), EC 3.1.3.5, 3.1.3.5
   H2O + GMP -> Phosphate + H+ + Guanosine  (cytosol)

12. guanosine:orthophosphate ribosyltransferase (rxn01548), EC 2.4.2.1, 2.4.2.15
   Phosphate + H+ + Guanosine <-> Guanine + Ribose 1-phosphate  (cytosol)

13. GMP:pyrophosphate phosphoribosyltransferase (rxn00915), EC 2.4.2.7, 2.4.2.8, 2.4.2.22
   PRPP + Guanine -> PPi + GMP  (cytosol)

14. Xanthosine-5'-phosphate:ammonia ligase (AMP-forming) (rxn00916), EC 6.3.4.1, 6.3.5.2
   ATP + NH3 + XMP <-> PPi + AMP + H+ + GMP  (cytosol)

15. Deoxyguanosine:orthophosphate ribosyltransferase (rxn01446), EC 2.4.2.1, 2.4.2.4
   Phosphate + H+ + Deoxyguanosine <-> Guanine + deoxyribose-1-phosphate  (cytosol)

16. Deoxyadenosine:orthophosphate ribosyltransferase (rxn01859), EC 2.4.2.1, 2.4.2.4
   Phosphate + H+ + Deoxyadenosine <-> Adenine + deoxyribose-1-phosphate  (cytosol)

17. AMP:pyrophosphate phosphoribosyltransferase (rxn00139), EC 2.4.2.7, 2.4.2.8
   PRPP + Adenine -> PPi + AMP  (cytosol)

18. ATP:GTP 3'-pyrophosphotransferase (rxn00303), EC 2.7.6.5
   ATP + GTP -> AMP + Guanosine 5'-triphosphate,3'-diphosphate  (cytosol)

19. Guanosine 3'-diphosphate 5'-triphosphate 5'-phosphohydrolase (rxn02449), EC 3.6.1.11, 3.6.1.40
   H2O + Guanosine 5'-triphosphate,3'-diphosphate -> Phosphate + H+ + Guanosine 3',5'-bis(diphosphate)  (cytosol)

20. ATP:nucleoside-diphosphate phosphatransferase (rxn00515), EC 2.7.4.6
   ATP + IDP <-> ADP + ITP  (cytosol)

21. Inosine 5'-triphosphate pyrophosphohydrolase (rxn00514), EC 3.6.1.8, 3.6.1.19
   H2O + ITP -> PPi + IMP  (cytosol)

22. Inosine 5'-monophosphate phosphohydrolase (rxn00831), EC 3.1.3.5, 3.1.3.5
   H2O + IMP -> Phosphate + H+ + Inosine  (cytosol)

23. IMP 1,2-hydrolase (decyclizing) (rxn00832), EC 3.5.4.10
   H2O + IMP <-> FAICAR  (cytosol)

24. IMP:NAD+ oxidoreductase (rxn00834), EC 1.1.1.205
   H2O + NAD + IMP <-> NADH + H+ + XMP  (cytosol)

25. Xanthosine-5'-phosphate:L-glutamine amido-ligase (AMP-forming) (rxn00917), EC 6.3.5.2
   H2O + ATP + L-Glutamine + XMP -> PPi + AMP + L-Glutamate + H+ + GMP  (cytosol)

26. Xanthosine 5'-phosphate phosphohydrolase (rxn01961), EC 3.1.3.5, 3.1.3.5
   H2O + XMP -> Phosphate + H+ + Xanthosine  (cytosol)

27. IMP:L-aspartate ligase (GDP-forming) (rxn00838), EC 6.3.4.4
   GTP + L-Aspartate + IMP <-> Phosphate + GDP + 2 H+ + Adenylosuccinate  (cytosol)

28. N6-(1,2-Dicarboxyethyl)AMP AMP-lyase (rxn00800), EC 4.3.2.2
   Adenylosuccinate <-> AMP + Fumarate  (cytosol)

29. 1-(5'-Phosphoribosyl)-5-amino-4-(N-succinocarboxamide)-imidazole (rxn03136), EC 4.3.2.2
   SAICAR <-> Fumarate + AICAR  (cytosol)

30. 10-Formyltetrahydrofolate:5'-phosphoribosyl-5-amino-4- (rxn03137), EC 2.1.2.3
   10-Formyltetrahydrofolate + AICAR -> Tetrahydrofolate + FAICAR  (cytosol)

31. ADPribose ribophosphohydrolase (rxn00775), EC 3.6.1.13
   H2O + ADPribose -> AMP + ribose-5-phosphate  (cytosol)

32. 5-Phosphoribosylamine:pyrophosphate phosphoribosyltransferase (rxn00790), EC 2.4.2.14
   H2O + L-Glutamine + PRPP -> PPi + L-Glutamate + 5-Phosphoribosylamine  (cytosol)

33. 5-Phospho-D-ribosylamine:glycine ligase (ADP-forming) (rxn02895), EC 6.3.4.13
   ATP + Glycine + 5-Phosphoribosylamine -> ADP + Phosphate + H+ + GAR  (cytosol)

34. 10-Formyltetrahydrofolate:5'-phosphoribosylglycinamide (rxn03004), EC 2.1.2.2
   10-Formyltetrahydrofolate + GAR -> H+ + Tetrahydrofolate + N-Formyl-GAR  (cytosol)

35. 5'-Phosphoribosylformylglycinamide:L-glutamine amido-ligase (rxn03084), EC 6.3.5.3
   H2O + ATP + L-Glutamine + N-Formyl-GAR -> ADP + Phosphate + L-Glutamate + H+ + 5'-Phosphoribosylformylglycinamidine  (cytosol)

36. 2-(Formamido)-N1-(5-phosphoribosyl)acetamidine cyclo-ligase (rxn02937), EC 6.3.3.1
   ATP + 5'-Phosphoribosylformylglycinamidine <-> ADP + Phosphate + H+ + AIR  (cytosol)

37. IMP:pyrophosphate phosphoribosyltransferase (rxn00836), EC 2.4.2.8
   PRPP + HYXN -> PPi + IMP  (cytosol)

38. P1,P4-Bis(5'-nucleosyl)-tetraphosphate nucleotidohydrolase (rxn00918), EC 3.6.1.17
   H2O + GppppG -> GTP + GMP  (cytosol)

39. XMP:pyrophosphate phosphoribosyltransferase (rxn01544), EC 2.4.2.22, 2.4.2.8
   PRPP + XAN -> PPi + XMP  (cytosol)

40. P1,P4-Bis(5'-nucleosyl)-tetraphosphate nucleotidohydrolase (rxn02020), EC 3.6.1.17
   H2O + XppppX -> XMP + XTP  (cytosol)

41. XTP pyrophosphohydrolase (rxn01962), EC 3.6.1.19
   H2O + XTP -> PPi + XMP  (cytosol)

42. ATP:nucleoside-diphosphate phosphatransferase (rxn02517), EC 2.7.4.6
   ATP + dIDP <-> ADP + dITP  (cytosol)

43. 2'-Deoxyinosine-5'-triphosphate pyrophosphohydrolase (rxn02518), EC 3.6.1.19
   H2O + dITP -> PPi + dIMP  (cytosol)

44. 1-(5'-Phosphoribosyl)-5-amino-4-imidazolecarboxamide:pyrophosphate (rxn03039), EC 2.4.2.7
   PRPP + 5-Amino-4-imidazolecarboxyamide -> PPi + AICAR  (cytosol)

45. 1-(5-Phosphoribosyl)-5-amino-4-carboxyimidazole:L-aspartate ligase (rxn03147), EC 6.3.2.6
   ATP + L-Aspartate + 5'-Phosphoribosyl-4-carboxy-5-aminoimidazole -> ADP + Phosphate + 2 H+ + SAICAR  (cytosol)

46. 5-carboxyamino-1-(5-phospho-D-ribosyl)imidazole carboxymutase (rxn05115), EC 5.4.99.18
   5'-Phosphoribosyl-4-carboxy-5-aminoimidazole -> H+ + 5-phosphoribosyl-5-carboxyaminoimidazole  (cytosol)

47. Ribonucleotide reductase: GDP (rxn05233), EC 1.17.4.1
   GDP + trdrd -> H2O + dGDP + trdox  (cytosol)

48. ATP:nucleoside-diphosphate phosphatransferase (rxn01353), EC 2.7.4.6
   ATP + dGDP <-> ADP + dGTP  (cytosol)

49. 2'-Deoxyguanosine 5'-triphosphate pyrophosphohydrolase (rxn01351), EC 3.6.1.19
   H2O + dGTP -> PPi + dGMP  (cytosol)

50. 2'-Deoxyguanosine 5'-monophosphate phosphohydrolase (rxn01445), EC 3.1.3.5, 3.1.3.5
   H2O + dGMP -> Phosphate + H+ + Deoxyguanosine  (cytosol)

51. dGTP triphosphohydrolase (rxn01352), EC 3.1.5.1
   H+ + Deoxyguanosine + Triphosphate -> H2O + dGTP  (cytosol)

52. ATP:(d)GMP phosphotransferase (rxn01509), EC 2.7.4.12, 2.7.4.8
   ATP + dGMP <-> ADP + dGDP  (cytosol)

53. Ribonucleotide reductase: GTP (rxn05234), EC 1.17.4.2
   GTP + trdrd -> H2O + dGTP + trdox  (cytosol)

54. (S)-Ureidoglycolate:NAD+ oxidoreductase (rxn02102), EC 1.1.1.154
   NADH + H+ + Oxalurate -> NAD + Ureidoglycolate  (cytosol)

55. (S)-Ureidoglycolate:NADP+ oxidoreductase (rxn02103), EC 1.1.1.154
   NADP + Ureidoglycolate <-> NADPH + H+ + Oxalurate  (cytosol)